EMBL GEMs Lactobacillus paralimentarius DSM 13961 JCM 10707: Reactions with no subsystem
Organism: Lactobacillus paralimentarius DSM 13961 JCM 10707
13 reactions and 10 genes.

1. Alcohol dehydrogenase (ethanol, NADP) (ALCD2yi), EC 1.1.1.71
   Acetaldehyde + H+ + Nicotinamide adenine dinucleotide phosphate - reduced -> Ethanol + Nicotinamide adenine dinucleotide phosphate  (cytosol)
   Genes: WP_054643765.1

2. Arsenate reductase (thioredoxin) (ASR2), EC 1.20.4.4
   Arsenate + Reduced thioredoxin -> Arsenite + H2O + Oxidized thioredoxin  (cytosol)
   Genes: WP_054643489.1

3. Cystathionine b synthase (CYSTS_2)
   L-Homocysteine + L-Serine -> H2O + L Cystathionine  (cytosol)

4. Cystathionine g lyase (CYSTGL_1)
   H2O + L Cystathionine -> 2-Oxobutanoate + L-Cysteine + Ammonium  (cytosol)
   Genes: WP_054641958.1

5. SCYSSL (SCYSSL_1)
   2 Reduced glutathione + S-Sulfo-L-cysteine <-> L-Cysteine + Oxidized glutathione + H+ + Sulfite  (cytosol)

6. Biomass reaction (Growth)
   0.000215957 10-Formyltetrahydrofolate + 0.497466 L-Alanine + 0.000215957 S-Adenosyl-L-methionine + 0.286451 L-Arginine + 0.233442 L-Asparagine + 0.233442 L-Aspartate + 52.4155 ATP + 0.00504062 Calcium + 0.00504062 Chloride + 0.000557809 Coenzyme A + 9.68419e-05 Co2+ + 0.129292 CTP + 0.000686609 Cu2+ + 0.0886878 L-Cysteine + 0.0253397 DATP + 0.0261638 DCTP + 0.0261638 DGTP + 0.0253397 DTTP + 0.000215957 Flavin adenine dinucleotide oxidized + 0.00650293 Fe2+ + 0.00756142 Fe3+ + 0.254849 L-Glutamine + 0.254849 L-Glutamate + 0.59329 Glycine + 0.208303 GTP + 47.0666 H2O + 0.0917461 L-Histidine + 0.281354 L-Isoleucine + 0.189029 Potassium + 0.436303 L-Leucine + 0.332324 L-Lysine + 0.148832 L-Methionine + 0.00840103 Magnesium + 0.000215957 5,10-Methylenetetrahydrofolate + 0.000669178 Mn2+ + 9.68419e-05 Menaquinol 8 + 0.00177318 Nicotinamide adenine dinucleotide + 0.000432883 Nicotinamide adenine dinucleotide phosphate + 0.179414 L-Phenylalanine + 0.214074 L-Proline + 0.000215957 Pyridoxal 5'-phosphate + 0.000215957 Riboflavin + 0.208977 L-Serine + 0.004201 Sulfate + 0.000215957 5,6,7,8-Tetrahydrofolate + 0.000215957 Thiamine diphosphate + 0.245675 L-Threonine + 0.0550478 L-Tryptophan + 0.133541 L-Tyrosine + 0.0968419 Undecaprenyl-diphospho-N-acetylmuramoyl-(N-acetylglucosamine)-L-ala-D-glu-meso-2,6-diaminopimeloyl-D-ala-D-ala + 0.139553 UTP + 0.409798 L-Valine + 0.000330231 Zinc -> 52.2462 ADP + 52.2462 H+ + 52.242 Phosphate + 0.749462 Diphosphate  (cytosol)

7. NAD(P)H-flavin oxidoreductase (FLDO), EC 1.5.1.39
   Reduced FMN + Nicotinamide adenine dinucleotide phosphate -> FMN + H+ + Nicotinamide adenine dinucleotide phosphate - reduced  (cytosol)
   Genes: WP_054643041.1

8. Glutathione peroxidase (GTHPe_1)
   Oxidized glutathione + 2 H2O <-> 2 Reduced glutathione + Hydrogen peroxide  (extracellular space)
   Genes: WP_054643789.1

9. Hydroxymethylglutaryl CoA synthase (ir) (HMGCOASi), EC 2.3.3.10
   Acetoacetyl-CoA + Acetyl-CoA + H2O -> Coenzyme A + H+ + Hydroxymethylglutaryl CoA  (cytosol)
   Genes: WP_054643200.1

10. Hydroxymethylglutaryl CoA reductase (ir) (HMGCOARi), EC 1.1.1.34
   2 H+ + 2 Nicotinamide adenine dinucleotide phosphate - reduced + Hydroxymethylglutaryl CoA -> Coenzyme A + 2 Nicotinamide adenine dinucleotide phosphate + R Mevalonate  (cytosol)
   Genes: WP_054643199.1

11. IMP cyclohydrolase (ICH), EC 3.5.4.10
   5-Formamido-1-(5-phospho-D-ribosyl)imidazole-4-carboxamide -> H2O + IMP  (cytosol)
   Genes: WP_054641940.1

12. Nicotinate phosphoribosyltransferase (NCTPPRT)
   Nicotinate D-ribonucleotide + Diphosphate <-> H+ + Nicotinate + 5-Phospho-alpha-D-ribose 1-diphosphate  (cytosol)
   Genes: WP_054643155.1

13. Phosphoglycerate mutase (PGM_1), EC 5.4.2.12
   3-Phospho-D-glycerate <-> D-Glycerate 2-phosphate  (cytosol)
   Genes: WP_054643631.1

Genes: WP_054643765.1, WP_054643489.1, WP_054641958.1, WP_054643041.1, WP_054643789.1, WP_054643199.1, WP_054643200.1, WP_054641940.1, WP_054643155.1, WP_054643631.1